MapMan bin: Vesicle trafficking > post-Golgi trafficking > clathrin coated vesicle (CCV) machinery > AP-4 vacuole cargo adaptor complex > medium subunit mu (AP4M)
Species: Oryza sativa ssp. japonica
Database: MapMan bin assignment (PLAZA 5.0)
Identifier: 22.3.1.5.3
Parent bin: Vesicle trafficking > post-Golgi trafficking > clathrin coated vesicle (CCV) machinery > AP-4 vacuole cargo adaptor complex

Genes assigned to this bin (1):
- LOC4343931 (AP-4 complex subunit mu)
